# Cell wall organisation > cellulose > cellulose synthase complex (CSC)

Organism: Solanum lycopersicum
Source: MapMan bin assignment (PLAZA 5.0)

Cell wall organisation > cellulose > cellulose synthase complex (CSC) > CSC components (12):
LOC101244370, LOC101267672, LOC101246863, LOC101265982, Cel3, LOC101254155, LOC101261539, LOC101248382, LOC101248888, LOC101263703, LOC101260024, LOC101246281

Cell wall organisation > cellulose > cellulose synthase complex (CSC) > CSC assembly (2):
LOC101253530 Solyc04g015740.3

Cell wall organisation > cellulose > cellulose synthase complex (CSC) > CSC trafficking (3):
- LOC101244034 (protein unc-13 homolog)
- LOC101257147 (uncharacterized membrane protein At1g16860)
- LOC101264303 (uncharacterized membrane protein At1g16860)

Cell wall organisation > cellulose > cellulose synthase complex (CSC) > microtubule-dependent CSC insertion (8):
Solyc08g008460.2, LOC101247910, Solyc04g054480.3, LOC101265885, LOC101250357, Solyc06g060160.3, LOC101250111, Solyc02g091000.4

Cell wall organisation > cellulose > cellulose synthase complex (CSC) > secondary cell wall CSC (4):
- LOC138347340 (protein TRACHEARY ELEMENT DIFFERENTIATION-RELATED 7-like)
- Solyc03g033280.1
- LOC104648484 (protein TRACHEARY ELEMENT DIFFERENTIATION-RELATED 6)
- Solyc06g054660.1

Identifier: 21.1.1
Parent bin: Cell wall organisation > cellulose
Child terms with annotated genes: Cell wall organisation > cellulose > cellulose synthase complex (CSC) > CSC components (12); Cell wall organisation > cellulose > cellulose synthase complex (CSC) > CSC assembly (2); Cell wall organisation > cellulose > cellulose synthase complex (CSC) > CSC trafficking (3); Cell wall organisation > cellulose > cellulose synthase complex (CSC) > microtubule-dependent CSC insertion (8); Cell wall organisation > cellulose > cellulose synthase complex (CSC) > secondary cell wall CSC (4)
